Protein modification > lipidation > Cys-linked prenylation > type-I protein prenyltransferase heterodimer > subunit beta
Saccharum spontaneum, MapMan bin assignment (PLAZA 5.0)

Identifier: 18.3.2.1.2
Parent bin: Protein modification > lipidation > Cys-linked prenylation > type-I protein prenyltransferase heterodimer

Genes assigned to this bin (5):
- Sspon.03G0020470-1A
- Sspon.03G0020470-1P
- Sspon.03G0020470-2B
- Sspon.03G0020470-3C
- Sspon.03G0020470-4D
